Organism: Gopherus agassizii. Proteins placed by automatic annotation (unreviewed entries).

Member: biliverdin reductase (EC 1.3.1.24). Genes: ENSGAGG00000015506.1 (A0A452I0X2)
  (4Z,15Z)-bilirubin IXalpha + NAD(+) = biliverdin IXalpha + NADH + H(+) [RHEA:15797]
  (4Z,15Z)-bilirubin IXalpha + NADP(+) = biliverdin IXalpha + NADPH + H(+) [RHEA:15793]

Pathway: protoheme degradation (porphyrin-containing compound metabolism) in Gopherus agassizii.
